XMP biosynthesis via de novo pathway in Algibacter lectus

Class: Purine metabolism. Proteins placed by automatic annotation (unreviewed entries).

Sub-pathway: XMP from IMP
Step 1 of 1: IMP dehydrogenase (EC 1.1.1.205). Genes: guaB (DFQ06_2669, A0A4V3HGI7)
  IMP + NAD(+) + H2O = XMP + NADH + H(+) [RHEA:11708]
